Pathway: Chlorocyclohexane and chlorobenzene degradation - Candidatus Promineifilum breve
KEGG pathway pbf00361
Organism: Candidatus Promineifilum breve (Prokaryotes > Bacteria > Chloroflexota > Promineifilum)
Projected from a reference pathway through KEGG orthologs, so not all of it need apply to this organism.
Class: Metabolism > Xenobiotics biodegradation and metabolism

Reactions
* 2,5-Dichloro-carboxymethylenebut-2-en-4-olide => 2,5-Dichloro-4-oxohex-2-enedioate. 2,5-Dichloro-carboxymethylenebut-2-en-4-olide + H2O <=> 2,5-Dichloro-4-oxohex-2-enedioate (R06835, EC 3.1.1.45). Catalysed by carboxymethylenebutenolidase: CFX0092_A1465, usf (CFX0092_A0902), CFX0092_B0158.
* cis-2-Chloro-4-carboxymethylenebut-2-en-1,4-olide => 2-Chloromaleylacetate. cis-2-Chloro-4-carboxymethylenebut-2-en-1,4-olide + H2O <=> 2-Chloromaleylacetate (R05511, EC 3.1.1.45). Catalysed by carboxymethylenebutenolidase: CFX0092_A1465, usf, CFX0092_B0158.
* trans-4-Carboxymethylenebut-2-en-4-olide => 2-Maleylacetate. trans-4-Carboxymethylenebut-2-en-4-olide + H2O <=> 2-Maleylacetate (R06838, EC 3.1.1.45). Catalysed by carboxymethylenebutenolidase: CFX0092_A1465, usf, CFX0092_B0158.
* cis-4-Carboxymethylenebut-2-en-4-olide => 2-Maleylacetate. cis-4-Carboxymethylenebut-2-en-4-olide + H2O <=> 2-Maleylacetate (R03893, EC 3.1.1.45). Catalysed by carboxymethylenebutenolidase: CFX0092_A1465, usf, CFX0092_B0158.
* Protoanemonin => cis-Acetylacrylate. Protoanemonin + H2O <=> cis-Acetylacrylate (R05510, EC 3.1.1.45). Catalysed by carboxymethylenebutenolidase: CFX0092_A1465, usf, CFX0092_B0158.
* 4-Chlorocatechol => 5-Chloro-2-hydroxymuconic semialdehyde. 4-Chlorocatechol + Oxygen <=> 5-Chloro-2-hydroxymuconic semialdehyde (R05406, EC 1.13.11.2). Catalysed by catechol 2,3-dioxygenase: catE (CFX0092_B0557).
* 2,3,5-Trichlorodienelactone => 2,3,5-Trichloromaleylacetate. 2,3,5-Trichlorodienelactone + H2O <=> 2,3,5-Trichloromaleylacetate (R09136, EC 3.1.1.45). Catalysed by carboxymethylenebutenolidase: CFX0092_A1465, usf, CFX0092_B0158.
